Phytohormone action > ethylene > perception and signal transduction > receptor regulatory factor (TRP1)
Phyllostachys edulis, MapMan bin assignment (PLAZA 5.0)

Identifier: 11.5.2.3
Parent bin: Phytohormone action > ethylene > perception and signal transduction

Genes assigned to this bin (2):
- PH02Gene11607
- PH02Gene30437
